A KEGG organism pathway
Organism: Halococcus dombrowskii (Prokaryotes > Archaea > Methanobacteriota > Halococcus)
Projected from a reference pathway through KEGG orthologs, so not all of it need apply to this organism.

## Reaction sequence 1 (genes listed for only part of it)
Step 1: L-Histidine => Urocanate. L-Histidine <=> Urocanate + Ammonia (R01168, EC 4.3.1.3). Catalysed by histidine ammonia-lyase: hutH (MUK72_07810).
Step 2: Urocanate => 4-Imidazolone-5-propanoate. 4-Imidazolone-5-propanoate <=> Urocanate + H2O (R02914, EC 4.2.1.49). Catalysed by urocanate hydratase: hutU (MUK72_07795).
Step 3: 4-Imidazolone-5-propanoate => N-Formimino-L-glutamate. 4-Imidazolone-5-propanoate + H2O <=> N-Formimino-L-glutamate (R02288, EC 3.5.2.7). Catalysed by imidazolonepropionase: hutI (MUK72_07805).
Step 4: N-Formimino-L-glutamate => N-Formyl-L-glutamate. Reaction R02286. No gene is listed for this step.
Step 5: N-Formyl-L-glutamate => L-Glutamate. Reaction R00525. No gene is listed for this step.
Alternative to steps 4-5: N-Formimino-L-glutamate => L-Glutamate. N-Formimino-L-glutamate + H2O <=> L-Glutamate + Formamide (R02285, EC 3.5.3.8). Catalysed by formiminoglutamase: hutG (MUK72_07800).

## Reaction sequence 2 (genes listed for only part of it)
Step 1: 5-Phospho-alpha-D-ribose 1-diphosphate <=> 1-(5-Phospho-D-ribosyl)-ATP. 1-(5-Phospho-D-ribosyl)-ATP + Diphosphate <=> ATP + 5-Phospho-alpha-D-ribose 1-diphosphate (R01071, EC 2.4.2.17). Catalysed by ATP phosphoribosyltransferase: hisG (MUK72_03195).
Step 2: 1-(5-Phospho-D-ribosyl)-ATP => Phosphoribosyl-AMP. 1-(5-Phospho-D-ribosyl)-ATP + H2O <=> Phosphoribosyl-AMP + Diphosphate (R04035, EC 3.6.1.31). Catalysed by phosphoribosyl-ATP pyrophosphohydrolase: hisE (MUK72_05445).
Step 3: Phosphoribosyl-AMP => 5-(5-Phospho-D-ribosylaminoformimino)-1-(5-phosphoribosyl)-imidazole-4-carboxamide. Phosphoribosyl-AMP + H2O <=> 5-(5-Phospho-D-ribosylaminoformimino)-1-(5-phosphoribosyl)-imidazole-4-carboxamide (R04037, EC 3.5.4.19). Catalysed by phosphoribosyl-AMP cyclohydrolase: hisI (MUK72_02810).
Step 4: 5-(5-Phospho-D-ribosylaminoformimino)-1-(5-phosphoribosyl)-imidazole-4-carboxamide <=> N-(5'-Phospho-D-1'-ribulosylformimino)-5-amino-1-(5''-phospho-D-ribosyl)-4-imidazolecarboxamide (R04640, EC 5.3.1.16). Catalysed by phosphoribosylformimino-5-aminoimidazole carboxamide ribotide isomerase: hisA (MUK72_01875).
Step 5: N-(5'-Phospho-D-1'-ribulosylformimino)-5-amino-1-(5''-phospho-D-ribosyl)-4-imidazolecarboxamide => D-erythro-1-(Imidazol-4-yl)glycerol 3-phosphate. N-(5'-Phospho-D-1'-ribulosylformimino)-5-amino-1-(5''-phospho-D-ribosyl)-4-imidazolecarboxamide + L-Glutamine <=> D-erythro-1-(Imidazol-4-yl)glycerol 3-phosphate + 1-(5'-Phosphoribosyl)-5-amino-4-imidazolecarboxamide + L-Glutamate (R04558, EC 4.3.2.10). Catalysed by imidazole glycerol-phosphate synthase subunit HisF: hisF (MUK72_13265); imidazole glycerol-phosphate synthase subunit HisH: hisH (MUK72_01770).
Step 6: D-erythro-1-(Imidazol-4-yl)glycerol 3-phosphate => 3-(Imidazol-4-yl)-2-oxopropyl phosphate. D-erythro-1-(Imidazol-4-yl)glycerol 3-phosphate <=> 3-(Imidazol-4-yl)-2-oxopropyl phosphate + H2O (R03457, EC 4.2.1.19). Catalysed by imidazoleglycerol-phosphate dehydratase: hisB (MUK72_01885).
Step 7: 3-(Imidazol-4-yl)-2-oxopropyl phosphate <=> L-Histidinol phosphate. L-Histidinol phosphate + 2-Oxoglutarate <=> 3-(Imidazol-4-yl)-2-oxopropyl phosphate + L-Glutamate (R03243, EC 2.6.1.9). Catalysed by histidinol-phosphate aminotransferase: hisC (MUK72_07270).
Step 8: L-Histidinol phosphate => L-Histidinol. Reaction R03013. No gene is listed for this step.
Step 9: L-Histidinol => L-Histidinal. L-Histidinol + NAD+ <=> L-Histidinal + NADH + H+ (R03012, EC 1.1.1.23). Catalysed by histidinol dehydrogenase: hisD (MUK72_11195).
Step 10: L-Histidinal => L-Histidine. L-Histidinal + H2O + NAD+ <=> L-Histidine + NADH + H+ (R01163, EC 1.1.1.23). Catalysed by histidinol dehydrogenase: hisD.

## Further reactions
Imidazole-4-acetaldehyde => Imidazole-4-acetate. Imidazole-4-acetaldehyde + NAD+ + H2O <=> Imidazole-4-acetate + NADH + H+ (R04065, EC 1.2.1.3). Catalysed by aldehyde dehydrogenase (NAD+): MUK72_08750, MUK72_10350, MUK72_11595.

Name of this pathway: Histidine metabolism - Halococcus dombrowskii
KEGG pathway hdo00340
Class: Metabolism > Amino acid metabolism

## Modules complete in this genome
Histidine degradation, histidine => N-formiminoglutamate => glutamate (M00045)
